KDO(2)-lipid A biosynthesis in Bradyrhizobium icense

Class: Glycolipid biosynthesis. Proteins placed by automatic annotation (unreviewed entries).

Other members. Genes: acpP (LMTR13_22680, A0A1B1UIH3)
